Porphyrin metabolism - Melampsora larici-populina
KEGG pathway mlr00860
Organism: Melampsora larici-populina (Eukaryotes > Fungi > Basidiomycetes > Pucciniomycetes)
Genes are placed on KEGG's reference pathway by orthology. The organism may not use every step.
Class: Metabolism > Metabolism of cofactors and vitamins

Porphyrins are a group of chemical compounds with the backbone ring structure consisting of four linked pyrrole units. Metal complexes of porphyrins, as well as those of corrinoids with the one-carbon shorter ring structure, play important biological roles. They include iron-containing heme, magnesium-containing chlorophyll, nickel-containing coenzyme F430 and cobalt-containing cobamide (such as vitamin B12 coenzyme) as shown in this map.

## Heme biosynthesis, plants and bacteria, glutamate => heme (module M00121, partly present)
Step 1: L-Glutamate => L-Glutamyl-tRNA(Glu). tRNA(Glu) + L-Glutamate + ATP <=> L-Glutamyl-tRNA(Glu) + Diphosphate + AMP (R05578, EC 6.1.1.17). Catalysed by glutamyl-tRNA synthetase: MELLADRAFT_76403, MELLADRAFT_84374.
Step 2: L-Glutamyl-tRNA(Glu) => (S)-4-Amino-5-oxopentanoate. Reaction R04109. No gene is listed for this step.
Step 3: (S)-4-Amino-5-oxopentanoate => 5-Aminolevulinate. Reaction R02272. No gene is listed for this step.
Step 4: 5-Aminolevulinate => Porphobilinogen. 2 5-Aminolevulinate <=> Porphobilinogen + 2 H2O (R00036, EC 4.2.1.24). Catalysed by porphobilinogen synthase: MELLADRAFT_117272.
Step 5: Porphobilinogen => Hydroxymethylbilane. 4 Porphobilinogen + H2O <=> Hydroxymethylbilane + 4 Ammonia (R00084, EC 2.5.1.61). Catalysed by hydroxymethylbilane synthase: MELLADRAFT_114915.
Step 6: Hydroxymethylbilane => Uroporphyrinogen III. Hydroxymethylbilane <=> Uroporphyrinogen III + H2O (R03165, EC 4.2.1.75). Catalysed by uroporphyrinogen-III synthase: MELLADRAFT_75003.
Step 7: Uroporphyrinogen III => Coproporphyrinogen III. Uroporphyrinogen III <=> Coproporphyrinogen III + 4 CO2 (R03197, EC 4.1.1.37). Catalysed by uroporphyrinogen decarboxylase: MELLADRAFT_50583.
Step 8: Coproporphyrinogen III => Protoporphyrinogen IX. Coproporphyrinogen III + Oxygen <=> Protoporphyrinogen IX + 2 CO2 + 2 H2O (R03220, EC 1.3.3.3). Catalysed by coproporphyrinogen III oxidase: MELLADRAFT_88438.
Step 9: Protoporphyrinogen IX => Protoporphyrin. Protoporphyrinogen IX + 3 Oxygen <=> Protoporphyrin + 3 Hydrogen peroxide (R03222, EC 1.3.3.4). Catalysed by protoporphyrinogen/coproporphyrinogen III oxidase: MELLADRAFT_42777.
Step 10: Protoporphyrin => Heme. Protoporphyrin + Fe2+ <=> Heme + 2 H+ (R00310, EC 4.98.1.1). Catalysed by protoporphyrin/coproporphyrin ferrochelatase: MELLADRAFT_49320.

## Siroheme biosynthesis, glutamyl-tRNA => siroheme (module M00846, partly present)
Step 1: L-Glutamyl-tRNA(Glu) => (S)-4-Amino-5-oxopentanoate. Reaction R04109. No gene is listed for this step.
Step 2: (S)-4-Amino-5-oxopentanoate => 5-Aminolevulinate. Reaction R02272. No gene is listed for this step.
Step 3: 5-Aminolevulinate => Porphobilinogen. Reaction R00036 (MELLADRAFT_117272), as in step 4 of module M00121.
Step 4: Porphobilinogen => Hydroxymethylbilane. Reaction R00084 (MELLADRAFT_114915), as in step 5 of module M00121.
Step 5: Hydroxymethylbilane => Uroporphyrinogen III. Reaction R03165 (MELLADRAFT_75003), as in step 6 of module M00121.
Step 6: Uroporphyrinogen III => Precorrin 2. 2 S-Adenosyl-L-methionine + Uroporphyrinogen III <=> 2 S-Adenosyl-L-homocysteine + Precorrin 2 (R03194, EC 2.1.1.107). Catalysed by uroporphyrin-III C-methyltransferase: MELLADRAFT_90355.
Step 7: Precorrin 2 => Sirohydrochlorin. Precorrin 2 + NAD+ <=> Sirohydrochlorin + NADH + H+ (R03947, EC 1.3.1.76). Catalysed by precorrin-2 dehydrogenase / sirohydrochlorin ferrochelatase: MELLADRAFT_49870.
Step 8: Sirohydrochlorin => Siroheme. Siroheme + 2 H+ <=> Fe2+ + Sirohydrochlorin (R02864, EC 4.99.1.4). Catalysed by precorrin-2 dehydrogenase / sirohydrochlorin ferrochelatase: MELLADRAFT_49870.

## Heme biosynthesis, bacteria, glutamyl-tRNA => coproporphyrin III => heme (module M00926, partly present)
Step 1: L-Glutamyl-tRNA(Glu) => (S)-4-Amino-5-oxopentanoate. Reaction R04109. No gene is listed for this step.
Step 2: (S)-4-Amino-5-oxopentanoate => 5-Aminolevulinate. Reaction R02272. No gene is listed for this step.
Step 3: 5-Aminolevulinate => Porphobilinogen. Reaction R00036 (MELLADRAFT_117272), as in step 4 of module M00121.
Step 4: Porphobilinogen => Hydroxymethylbilane. Reaction R00084 (MELLADRAFT_114915), as in step 5 of module M00121.
Step 5: Hydroxymethylbilane => Uroporphyrinogen III. Reaction R03165 (MELLADRAFT_75003), as in step 6 of module M00121.
Step 6: Uroporphyrinogen III => Coproporphyrinogen III. Reaction R03197 (MELLADRAFT_50583), as in step 7 of module M00121.
Step 7: Coproporphyrinogen III => Coproporphyrin III. Coproporphyrinogen III + 3 Oxygen <=> Coproporphyrin III + 3 Hydrogen peroxide (R04178, EC 1.3.3.15). Catalysed by protoporphyrinogen/coproporphyrinogen III oxidase: MELLADRAFT_42777.
Step 8: Coproporphyrin III => Fe-coproporphyrin III. Fe-coproporphyrin III + 2 H+ <=> Coproporphyrin III + Fe2+ (R11329, EC 4.99.1.9). Catalysed by protoporphyrin/coproporphyrin ferrochelatase: MELLADRAFT_49320.
Step 9: Fe-coproporphyrin III => Heme. Reaction R11522. No gene is listed for this step.

## Further reactions
- Uroporphyrinogen I => Coproporphyrinogen I. Uroporphyrinogen I <=> Coproporphyrinogen I + 4 CO2 (R04972, EC 4.1.1.37). Catalysed by uroporphyrinogen decarboxylase: MELLADRAFT_50583.
- Fe2+ => Fe3+. Oxygen + 4 Fe2+ + 4 H+ <=> 4 Fe3+ + 2 H2O (R00078, EC 1.16.3.1). Catalysed by frataxin: MELLADRAFT_93828.
- Heme => Cytochrome c. Cytochrome c <=> Apocytochrome c + Heme (R02480, EC 4.4.1.17). Catalysed by cytochrome c heme-lyase: MELLADRAFT_28382, MELLADRAFT_48758.
- Heme => Heme O. Heme + H2O + trans,trans-Farnesyl diphosphate <=> Heme O + Diphosphate (R07411, EC 2.5.1.141). Catalysed by heme o synthase: MELLADRAFT_26282.
- Heme O => Heme A. Heme O + H2O + 2 Acceptor <=> Heme A + 2 Reduced acceptor (R07412, EC 1.17.99.9). Catalysed by heme a synthase: MELLADRAFT_49716.

## Compounds on the reference map, across all species
L-Glutamate; Heme; Glycine; L-Threonine; Cobamide coenzyme; 5-Aminolevulinate; Bilirubin; Biliverdin; Cytochrome c; Cob(II)alamin; Siroheme; Cob(I)alamin; Porphobilinogen; Aquacob(III)alamin; Hydroxymethylbilane; Uroporphyrinogen III; Protoporphyrinogen IX; Hemoglobin; Chlorophyllide; Protoporphyrin; Precorrin 2; Uroporphyrin III; 4,5-Dioxopentanoate; Cyanocobalamin; Protochlorophyllide; L-Glutamyl-tRNA(Glu); Transferrin[Fe(II)]2; Dimethylbenzimidazole; Transferrin[Fe(III)]2; (R)-1-Aminopropan-2-ol; Coproporphyrinogen III; Aminoimidazole ribotide; Magnesium protoporphyrin; (S)-4-Amino-5-oxopentanoate; D-1-Aminopropan-2-ol O-phosphate; Magnesium protoporphyrin monomethyl ester; N1-(5-Phospho-alpha-D-ribosyl)-5,6-dimethylbenzimidazole; Chlorophyll a; Chlorophyll b; Uroporphyrinogen I; Uroporphyrin I; Coproporphyrinogen I; Coproporphyrin I; Coproporphyrin III; Precorrin 3A; Cobyrinate; Cobinamide; alpha-Ribazole; Coenzyme F430; Sirohydrochlorin; Apoferritin; Apotransferrin; Oxyhemoglobin; Myoglobin; Cytochrome a; Catalase; Peroxidase; (3Z)-Phycocyanobilin; Bilirubin beta-diglucuronide; L-Urobilinogen; I-Urobilinogen; D-Urobilinogen; L-Urobilin; Urobilin; D-Urobilin; Pheophytin a; Bacteriopheophytin; (3Z)-Phycoerythrobilin; (3Z)-Phytochromobilin; Precorrin 6Y; Precorrin 6X; Hydrogenobyrinate; Precorrin 3B; Precorrin 4; Precorrin 8X; Precorrin 5; Hydrogenobyrinate a,c diamide; Cob(II)yrinate a,c diamide; Cob(I)yrinate a,c diamide; Adenosyl cobyrinate a,c diamide; Adenosyl cobyrinate hexaamide; Adenosyl cobinamide; Adenosyl cobinamide phosphate; Adenosine-GDP-cobinamide; Bacteriochlorophyll a; Bacteriochlorophyll b; Cobalt-sirohydrochlorin; Cobalt-precorrin 4; Cobalt-precorrin 6; Cobalt-dihydro-precorrin 6; Cobalt-precorrin 8; 15,16-Dihydrobiliverdin; 13(1)-Hydroxy-magnesium-protoporphyrin IX 13-monomethyl ester; 13(1)-Oxo-magnesium-protoporphyrin IX 13-monomethyl ester; Divinylprotochlorophyllide; Divinyl chlorophyllide a; Divinylchlorophyll a; Zn-Bacteriochlorophyll a; L-Threonine O-3-phosphate; Fe2+; Fe3+; Heme A; Heme O; Cobalt-precorrin 5A; Cobalt-precorrin 5B; Cobalt-precorrin 7; 7(1)-Hydroxychlorophyllide a; Chlorophyllide b; Cobalt-factor III; Pheophorbide a; Red chlorophyll catabolite; Pyropheophorbide a; Primary fluorescent chlorophyll catabolite; 7(1)-Hydroxychlorophyll a; 3-Vinylbacteriochlorophyllide a; 3-Hydroxyethylbacteriochlorophyllide a; 3-Hydroxyethylchlorophyllide a; Bacteriochlorophyllide a; Bacteriochlorophyllide b; 8-Ethyl-12-methyl-3-vinylbacteriochlorophyllide d; Bacteriochlorophyllide d; Bacteriochlorophyllide c; Bacteriochlorophyll d; Bacteriochlorophyll c; Ferritin; 5-Oxo-delta-bilirubin; Geranylgeranyl bacteriochlorophyllide a; Fe-coproporphyrin III; 8,12-Diethyl-3-vinylbacteriochlorophyllide d; 12-Ethyl-8-propyl-3-vinylbacteriochlorophyllide d; 12-Ethyl-8-isobutyl-3-vinylbacteriochlorophyllide d; 8-Ethyl-12-methylbacteriochlorophyllide d; 8,12-Diethylbacteriochlorophyllide d; 12-Ethyl-8-propylbacteriochlorophyllide d; 12-Ethyl-8-isobutylbacteriochlorophyllide d; Geranylgeranyl bacteriochlorophyllide b; Nickel-sirohydrochlorin; Nickel-sirohydrochlorin a,c-diamide; 15,17(3)-Seco-F430-17(3)-acid; Bacteriochlorophyllide e; Biliverdin-IX-delta; Biliverdin-IX-beta; 5-Hydroxybenzimidazole; 12,18-Didecarboxysiroheme; Dihydro-heme d1; Heme d1; 5-Methoxybenzimidazole; 5-Methoxy-6-methylbenzimidazole

## Related pathways
- Purine metabolism; Alanine, aspartate and glutamate metabolism; Glycine, serine and threonine metabolism; Riboflavin metabolism
